Organism: Aquilegia oxysepala
Source: MapMan bin assignment (PLAZA 5.0)

Genes assigned to this bin (1):
- Aqoxy4G00628

MapMan bin: Chromatin organisation > nucleosome remodeling > ISWI chromatin remodeling complexes > ISWI-CRA complex > component RINGLET/RLT
Identifier: 12.4.2.3.1
Parent bin: Chromatin organisation > nucleosome remodeling > ISWI chromatin remodeling complexes > ISWI-CRA complex
